Organism: Lonicera japonica
Source: MapMan bin assignment (PLAZA 5.0)

Genes assigned to this bin (1):
- Lju124A30G9

MapMan bin: Protein translocation > mitochondrion > inner mitochondrion membrane TIM translocation system > component B14-7
Identifier: 23.2.3.8
Parent bin: Protein translocation > mitochondrion > inner mitochondrion membrane TIM translocation system
